AMP biosynthesis via de novo pathway in Vannielia litorea

Class: Purine metabolism. Proteins placed by automatic annotation (unreviewed entries).

Sub-pathway: AMP from IMP
Step 1 of 2: adenylosuccinate synthase (EC 6.3.4.4). Genes: purA (SAMN05444002_2290, A0A1N6G8L3)
  IMP + L-aspartate + GTP = N(6)-(1,2-dicarboxyethyl)-AMP + GDP + phosphate + 2 H(+) [RHEA:15753]
Step 2 of 2: adenylosuccinate lyase (EC 4.3.2.2). Genes: SAMN05444002_1718 (A0A1N6FJF1)
  (2S)-2-[5-amino-1-(5-phospho-beta-D-ribosyl)imidazole-4-carboxamido]succinate = 5-amino-1-(5-phospho-beta-D-ribosyl)imidazole-4-carboxamide + fumarate [RHEA:23920]
  N(6)-(1,2-dicarboxyethyl)-AMP = fumarate + AMP [RHEA:16853]
